One subsystem of Shewanella_hanedai_NWS_MAG_00004__testmultiplegenomes_RAST_fbamodel_SEED_model (TheMEMOLab/SalmonMicrobialGenomeAtlas_SMGA), a genome-scale metabolic model of Shewanella hanedai: 7 reactions and 5 genes.
The model file names no subsystems; reactions are grouped by the subsystem or pathway that their identifiers have in BiGG, VMH, KEGG or MetaCyc, so a group may be only a fragment of its pathway.

1. L-Kynurenine,NADPH:oxygen oxidoreductase (3-hydroxylating), EC 1.14.13.9
   NADPH + O2 + H+ + L-Kynurenine → H2O + NADP + 3-Hydroxy-L-kynurenine  (cytosol_0)
   Genes: Shewanella_hanedai_NWS_MAG_00004__testmultiplegenomes.RAST.CDS.298

2. 3-Hydroxy-L-kynurenine hydrolase, EC 3.7.1.3
   H2O + 3-Hydroxy-L-kynurenine → L-Alanine + H+ + 3-Hydroxyanthranilate  (cytosol_0)
   Genes: Shewanella_hanedai_NWS_MAG_00004__testmultiplegenomes.RAST.CDS.297

3. L-Kynurenine hydrolase, EC 3.7.1.3
   H2O + L-Kynurenine ⇌ L-Alanine + H+ + Anthranilate  (cytosol_0)
   Genes: Shewanella_hanedai_NWS_MAG_00004__testmultiplegenomes.RAST.CDS.297

4. 3-Hydroxyanthranilate:oxygen 3,4-oxidoreductase (decyclizing), EC 1.13.11.6
   O2 + 3-Hydroxyanthranilate → H+ + 2-Amino-3-carboxymuconate semialdehyde  (cytosol_0)
   Genes: Shewanella_hanedai_NWS_MAG_00004__testmultiplegenomes.RAST.CDS.294

5. rxn02989
   2-Amino-3-carboxymuconate semialdehyde → H2O + Quinolinate  (cytosol_0)
   Genes: unknown gene

6. Indole-3-acetamide amidohydrolase, EC 3.5.1.4
   H2O + Indole-3-acetamide → NH3 + Indoleacetate  (cytosol_0)
   Genes: Shewanella_hanedai_NWS_MAG_00004__testmultiplegenomes.RAST.CDS.688

7. L-tryptophan:oxygen 2,3-oxidoreductase (decyclizing), EC 1.13.11.11, 1.13.11.52
   O2 + L-Tryptophan → N-Formylkynurenine  (cytosol_0)
   Genes: Shewanella_hanedai_NWS_MAG_00004__testmultiplegenomes.RAST.CDS.299

Genes: Shewanella_hanedai_NWS_MAG_00004__testmultiplegenomes.RAST.CDS.297, Shewanella_hanedai_NWS_MAG_00004__testmultiplegenomes.RAST.CDS.298, Shewanella_hanedai_NWS_MAG_00004__testmultiplegenomes.RAST.CDS.294, Shewanella_hanedai_NWS_MAG_00004__testmultiplegenomes.RAST.CDS.688, Shewanella_hanedai_NWS_MAG_00004__testmultiplegenomes.RAST.CDS.299

Subsystem: Tryptophan metabolism